2932264.3 (emmamglass/ProbioticsAndWomensHealth): Aminobenzoate degradation
Organism: Bowdeniella massiliensis
4 reactions and 9 genes.
The model file names no subsystems; reactions are grouped by the subsystem or pathway that their identifiers have in BiGG, VMH, KEGG or MetaCyc, so a group may be only a fragment of its pathway.
The model names genes by KEGG entries, such as phr:C6569_00880. These are probably homologs, not this organism's own genes.

1. vanillin:NAD oxidoreductase, EC 1.2.1.67
   Vanillin + H2O + NAD <=> Vanillate + NADH + 2 H+  (cytosol)
   Genes: phr:C6569_00880 or pstg:E8M01_18255

2. Acylamide aminohydrolase, EC 3.5.1.4
   Benzamide + H2O => Benzoate + NH3  (cytosol)
   Genes: csph:CSPHI_08370 or brx:BH708_00660 or lagg:B0E33_10030 or mcht:MCHIJ_14020 or vei:Veis_0353

3. 4-nitrophenol,NADH:oxygen oxidoreductase (2-hydroxylating), EC 1.14.13.29
   PNP + NADH + O2 + H+ <=> 4-Nitrocatechol + H2O + NAD  (cytosol)
   Genes: rxy:Rxyl_1858

4. phenol,NADPH:oxogen oxidoreductase (2-hydroxylating), EC 1.14.13.7
   Phenol + NADPH + O2 + H+ => Catechol + H2O + NADP  (cytosol)
   Genes: gcr:GcLGCM259_0971

Genes: phr:C6569_00880, pstg:E8M01_18255, csph:CSPHI_08370, brx:BH708_00660, lagg:B0E33_10030, mcht:MCHIJ_14020, vei:Veis_0353, rxy:Rxyl_1858, gcr:GcLGCM259_0971